Methylglyoxal degradation in Asticcacaulis taihuensis

Class: Secondary metabolite metabolism. Proteins placed by automatic annotation (unreviewed entries).

Sub-pathway: (R)-lactate from methylglyoxal
Step 2 of 2: hydroxyacylglutathione hydrolase (EC 3.1.2.6). Genes: gloB (SAMN02927928_1387, A0A1G4QN31)
  an S-(2-hydroxyacyl)glutathione + H2O = a 2-hydroxy carboxylate + glutathione + H(+) [RHEA:21864]
